DTDP-L-rhamnose biosynthesis in Lentzea flaviverrucosa

Class: Carbohydrate biosynthesis. Proteins placed by automatic annotation (unreviewed entries).

Other members. Genes: SAMN05216195_108225 (A0A1H9U0K9)
